3-deoxy-D-manno-octulosonate biosynthesis in Shimia thalassica

Class: Carbohydrate biosynthesis. Proteins placed by automatic annotation (unreviewed entries).

Sub-pathway: 3-deoxy-D-manno-octulosonate from D-ribulose 5-phosphate
Step 2 of 3: 3-deoxy-8-phosphooctulonate synthase (EC 2.5.1.55). Genes: kdsA (PH7735_03023, A0A0P1IJU3)
  D-arabinose 5-phosphate + phosphoenolpyruvate + H2O = 3-deoxy-alpha-D-manno-2-octulosonate-8-phosphate + phosphate [RHEA:14053]
